# Chromatin organisation > organelle machinery > plastid nucleoid-associated activities > DNA-binding factor (PEND)

Organism: Arabidopsis thaliana
Source: MapMan bin assignment (MapMan store resource 532)

Genes assigned to this bin (1):
- AT3G52170 (DNA binding protein)

Identifier: 12.7.2.1
Parent bin: Chromatin organisation > organelle machinery > plastid nucleoid-associated activities
